Protein glycosylation in Staphylococcus saprophyticus subsp. saprophyticus ATCC 15305 = NCTC 7292

Class: Protein modification. Proteins placed by automatic annotation (unreviewed entries).

Member. Genes: gtfA (SSP0110, Q4A0Y1)
  L-seryl-[protein] + UDP-N-acetyl-alpha-D-glucosamine = 3-O-[N-acetyl-alpha-D-glucosaminyl]-L-seryl-[protein] + UDP + H(+) [RHEA:59872]
Other members. Genes: gtfB (SSP0111, Q4A0Y0)
